# Multi-process regulation > G-protein-dependent signalling > heterotrimeric G-protein complex > component gamma

Organism: Glycine max
Source: MapMan bin assignment (PLAZA 5.0)

Genes assigned to this bin (12):
AMT4.5, LOC100527128, LOC100813941, LOC100784824, DEP1, LOC100812916, Glyma.11G175119, LOC100817458, LOC100787066, LOC100779336, LOC100798914, LOC100798973

Identifier: 27.9.2.4
Parent bin: Multi-process regulation > G-protein-dependent signalling > heterotrimeric G-protein complex
